One subsystem of Gut microbiome atlas model msp_0077, a genome-scale metabolic model of unclassified Lachnospiraceae (metagenomic species pangenome msp_0077): 36 reactions.
The model file names no subsystems; reactions are grouped by the subsystem or pathway that their identifiers have in BiGG, VMH, KEGG or MetaCyc, so a group may be only a fragment of its pathway.

1. serine O-acetyltransferase, EC 2.3.1.30
   Acetyl-CoA + L-Serine -> CoA + O-Acetyl-L-serine  (cytosol)

2. O3-Acetyl-L-serine acetate-lyase (adding hydrogen sulfide), EC 2.5.1.47, 2.5.1.65, 4.2.99.8
   H2S + O-Acetyl-L-serine -> Acetate + H+ + L-Cysteine  (cytosol)

3. O-Acetyl-L-homoserine succinate-lyase (adding cysteine), EC 2.5.1.49, 4.2.99.9
   L-Cysteine + O-Acetyl-L-homoserine <-> Acetate + Cystathionine  (cytosol)

4. L-Cysteine L-homocysteine-lyase (deaminating), EC 4.1.99.1, 4.4.1.1, 4.4.1.8
   H2O + L-Cysteine -> NH3 + Pyruvate + H2S  (cytosol)

5. L-Cystine Lysteine-lyase (deaminating), EC 4.4.1.1, 4.4.1.8
   H2O + L-Cystine <-> NH3 + Pyruvate + Thiocysteine  (cytosol)

6. O-Acetyl-L-homoserine acetate-lyase (adding methanethiol), EC 2.5.1.49, 4.2.99.8, 4.2.99.10
   H2S + O-Acetyl-L-homoserine -> Acetate + H+ + Homocysteine  (cytosol)

7. S-Adenosyl-L-homocysteine hydrolase, EC 3.3.1.1
   Adenosine + Homocysteine -> H2O + S-Adenosyl-homocysteine  (cytosol)

8. S-Adenosyl-L-homocysteine homocysteinylribohydrolase, EC 3.2.2.9
   H2O + S-Adenosyl-homocysteine <-> Adenine + S-Ribosylhomocysteine  (cytosol)

9. Methylthioadenosine methylthioribohydrolase, EC 3.2.2.16, 3.2.2.9
   H2O + 5-Methylthioadenosine <-> Adenine + 5-Methylthio-D-ribose  (cytosol)

10. 5'-Methylthioadenosine:orthophosphate, EC 2.4.2.28
   Phosphate + H+ + 5-Methylthioadenosine <-> Adenine + methylthioribose-1-phosphate  (cytosol)

11. 5-Methylthio-5-deoxy-D-ribose-1-phosphate ketol-isomerase, EC 5.3.1.23
   methylthioribose-1-phosphate <-> methylthioribulose-1-phosphate  (cytosol)

12. S-Methyl-5-thio-D-ribulose-1-phosphate hydro-lyase, EC 4.2.1.109
   methylthioribulose-1-phosphate -> H2O + 2,3-diketo5-methylthio-1-phosphopentane  (cytosol)

13. 2,3-diketo-5-methylthiopentyl-1-phosphate enolase, EC 3.1.3.77
   2,3-diketo5-methylthio-1-phosphopentane <-> H+ + 2-Hydroxy-3-keto-5-methylthiopentenyl-1-phosphate  (cytosol)

14. 2-hydroxy-3-keto-5-methylthiopentenyl-1-phosphate phophatase, EC 3.1.3.77
   H2O + 2-Hydroxy-3-keto-5-methylthiopentenyl-1-phosphate -> Phosphate + H+ + 1,2-dihydroxy-3-keto-5-methylthiopentene  (cytosol)

15. 1,2-dihydroxy-5-(methylthio)pent-1-en-3-one:oxygen oxidoreductase, EC 1.13.11.54
   O2 + 1,2-dihydroxy-3-keto-5-methylthiopentene -> Formate + H+ + 4-methylthio 2-oxobutyrate  (cytosol)

16. 2-keto-4-methylthiobutyrate transamination, EC 2.6.1.5, 2.6.1.57
   L-Glutamate + 4-methylthio 2-oxobutyrate <-> 2-Oxoglutarate + L-Methionine  (cytosol)

17. L-Cysteine:2-oxoglutarate aminotransferase, EC 2.6.1.3, 2.6.1.1
   2-Oxoglutarate + L-Cysteine <-> L-Glutamate + Mercaptopyruvate  (cytosol)

18. L-Cysteate:2-oxoglutarate aminotransferase, EC 2.6.1.1
   2-Oxoglutarate + L-Cysteate <-> L-Glutamate + 3-Sulfopyruvate  (cytosol)

19. 3-Sulfino-L-alanine:2-oxoglutarate aminotransferase, EC 2.6.1.1
   L-Glutamate + 3-Sulfinopyruvate -> 2-Oxoglutarate + 3-Sulfinoalanine  (cytosol)

20. (R)-2-hydroxyacid:NAD+ oxidoreductase, EC 1.1.1.272
   NADH + H+ + 3-Sulfopyruvate -> NAD + (2R)-3-Sulfolactate  (cytosol)

21. 3-Mercaptolactate:NAD+ oxidoreductase, EC 1.1.1.27
   NADH + H+ + Mercaptopyruvate -> NAD + 3-Mercaptolactate  (cytosol)

22. ATP:L-methione S-adenosyltransferase, EC 2.5.1.6
   H2O + ATP + L-Methionine <-> Phosphate + PPi + S-Adenosyl-L-methionine  (cytosol)

23. S-Adenosyl-L-methionine carboxy-lyase, EC 4.1.1.50
   S-Adenosyl-L-methionine + H+ -> CO2 + S-Adenosylmethioninamine  (cytosol)

24. S-Adenosylmethioninamine:putrescine 3-aminopropyltransferase, EC 2.5.1.16
   Putrescine + S-Adenosylmethioninamine -> H+ + 5-Methylthioadenosine + Spermidine  (cytosol)

25. S-Adenosylmethioninamine:putrescine 3-aminopropyltransferase, EC 2.5.1.16, 2.5.1.22
   Spermidine + S-Adenosylmethioninamine -> H+ + 5-Methylthioadenosine + Spermine  (cytosol)

26. S-Adenosyl-L-methionine:L-homocysteine S-methyltransferase, EC 2.1.1.10
   S-Adenosyl-L-methionine + Homocysteine -> S-Adenosyl-homocysteine + L-Methionine + H+  (cytosol)

27. L-Methionine methanethiol-lyase (deaminating), EC 4.4.1.11
   H2O + L-Methionine <-> NH3 + 2-Oxobutyrate + MTTL  (cytosol)

28. S-Adenosyl-L-methionine:DNA (cytosine-5-)-methyltransferase, EC 2.1.1.37
   S-Adenosyl-L-methionine + DNA cytosine -> S-Adenosyl-homocysteine + H+ + DNA 5-methylcytosine  (cytosol)

29. 5-Methyltetrahydrofolate:L-homocysteine S-methyltransferase, EC 2.1.1.13, 2.1.1.14
   5-Methyltetrahydrofolate + Homocysteine -> L-Methionine + Tetrahydrofolate  (cytosol)

30. 5-Methyltetrahydropteroyltri-L-glutamate:L-homocysteine, EC 2.1.1.14
   5-Methyltetrahydropteroyltri-L-glutamate + Homocysteine -> L-Methionine + Tetrahydropteroyltri-L-glutamate  (cytosol)

31. O-Succinyl-L-homoserine succinate-lyase (adding cysteine), EC 2.5.1.48, 4.2.99.9, 2.5.1.-
   H2S + O-Succinyl-L-homoserine -> Succinate + H+ + Homocysteine  (cytosol)

32. L-Serine hydro-lyase (deaminating), EC 4.3.1.17
   L-Serine <-> H2O + Dehydroalanine  (cytosol)

33. Acetyl-CoA:L-homoserine O-acetyltransferase, EC 2.3.1.31
   Acetyl-CoA + L-Homoserine -> CoA + O-Acetyl-L-homoserine  (cytosol)

34. O-Acetyl-L-homoserine acetate-lyase (adding methanethiol), EC 2.5.1.49
   H2S2O3 + O-Acetyl-L-homoserine + trdrd -> Acetate + Sulfite + Homocysteine + trdox  (cytosol)

35. Succinyl-CoA:L-homoserine O-succinyltransferase, EC 2.3.1.46
   Succinyl-CoA + L-Homoserine -> CoA + O-Succinyl-L-homoserine  (cytosol)

36. O-Succinyl-L-homoserine succinate-lyase (adding cysteine), EC 2.5.1.48, 4.2.99.9
   H2O + O-Succinyl-L-homoserine -> NH3 + Succinate + H+ + 2-Oxobutyrate  (cytosol)

Subsystem: Cysteine and methionine metabolism